Organism: Winogradskyella arenosi. Proteins placed by automatic annotation (unreviewed entries).

Sub-pathway: 1-deoxy-D-xylulose 5-phosphate from D-glyceraldehyde 3-phosphate and pyruvate
Step 1 of 1: 1-deoxy-D-xylulose-5-phosphate synthase (EC 2.2.1.7). Genes: dxs (DFQ08_101102, A0A368ZHR5)
  D-glyceraldehyde 3-phosphate + pyruvate + H(+) = 1-deoxy-D-xylulose 5-phosphate + CO2 [RHEA:12605]

Pathway: 1-deoxy-D-xylulose 5-phosphate biosynthesis (metabolic intermediate biosynthesis) in Winogradskyella arenosi.
